Chorismate biosynthesis in Bombilactobacillus bombi

Class: Metabolic intermediate biosynthesis. Proteins placed by automatic annotation (unreviewed entries).

Sub-pathway: chorismate from D-erythrose 4-phosphate and phosphoenolpyruvate
Step 3 of 7: 3-dehydroquinate dehydratase (EC 4.2.1.10). Genes: aroD (DS831_01495, A0A3R6WBG7)
  3-dehydroquinate = 3-dehydroshikimate + H2O [RHEA:21096]
Step 4 of 7: shikimate dehydrogenase (NADP(+)) (EC 1.1.1.25); quinate/shikimate dehydrogenase [NAD(P)(+)] (EC 1.1.1.282); quinate/shikimate dehydrogenase (NAD(+)) (EC 1.1.1.24). Genes: aroE (DS831_01500, A0A417ZJ71)
  shikimate + NADP(+) = 3-dehydroshikimate + NADPH + H(+) [RHEA:17737]
  L-quinate + NAD(+) = 3-dehydroquinate + NADH + H(+) [RHEA:22364]
  shikimate + NAD(+) = 3-dehydroshikimate + NADH + H(+) [RHEA:17741]
Step 5 of 7: shikimate kinase (EC 2.7.1.71). Genes: aroK (DS831_08110, A0A417ZFR7)
  shikimate + ATP = 3-phosphoshikimate + ADP + H(+) [RHEA:13121]
Step 6 of 7: 3-phosphoshikimate 1-carboxyvinyltransferase (EC 2.5.1.19). Genes: aroA (DS831_08100, A0A3R6W9L6)
  3-phosphoshikimate + phosphoenolpyruvate = 5-O-(1-carboxyvinyl)-3-phosphoshikimate + phosphate [RHEA:21256]
Step 7 of 7: chorismate synthase (EC 4.2.3.5). Genes: aroC (DS831_08090, A0A3R7CNI7)
  5-O-(1-carboxyvinyl)-3-phosphoshikimate = chorismate + phosphate [RHEA:21020]
